Pathway: Pyrimidine metabolism - Telluria mixta
KEGG pathway tmj00240
Organism: Telluria mixta (Prokaryotes > Bacteria > Betaproteobacteria > Telluria)
The steps and any description are KEGG's general ones. This genome's genes are matched to them by orthology.
Class: Metabolism > Nucleotide metabolism

## Pyrimidine degradation, uracil => beta-alanine, thymine => 3-aminoisobutanoate (module M00046, complete in this genome)
Step 1: Uracil <=> 5,6-Dihydrouracil. 5,6-Dihydrouracil + NAD+ <=> Uracil + NADH + H+ (R00977, EC 1.3.1.1). Catalysed by dihydropyrimidine dehydrogenase (NAD+) subunit PreT: P0M04_02930; dihydropyrimidine dehydrogenase (NAD+) subunit PreA: preA (P0M04_02925).
Step 2: 5,6-Dihydrouracil <=> 3-Ureidopropionate. 5,6-Dihydrouracil + H2O <=> 3-Ureidopropionate (R02269, EC 3.5.2.2). Catalysed by dihydropyrimidinase: hydA (P0M04_02915).
Step 3: 3-Ureidopropionate => beta-Alanine. 3-Ureidopropionate + H2O <=> beta-Alanine + CO2 + Ammonia (R00905, EC 3.5.1.6). Catalysed by beta-ureidopropionase / N-carbamoyl-L-amino-acid hydrolase: P0M04_02910, uraD (P0M04_23180).
Step 4: New starting compound: Thymine <=> (R)-5,6-Dihydrothymine. (R)-5,6-Dihydrothymine + NAD+ <=> Thymine + NADH + H+ (R11026, EC 1.3.1.1). Catalysed by dihydropyrimidine dehydrogenase (NAD+) subunit PreT: P0M04_02930; dihydropyrimidine dehydrogenase (NAD+) subunit PreA: preA.
Step 5: (R)-5,6-Dihydrothymine <=> (R)-3-Ureidoisobutyrate. (R)-5,6-Dihydrothymine + H2O <=> (R)-3-Ureidoisobutyrate (R03055, EC 3.5.2.2). Catalysed by dihydropyrimidinase: hydA.
Step 6: (R)-3-Ureidoisobutyrate => (R)-3-Amino-2-methylpropanoate. (R)-3-Ureidoisobutyrate + H2O <=> (R)-3-Amino-2-methylpropanoate + CO2 + Ammonia (R04666, EC 3.5.1.6). Catalysed by beta-ureidopropionase / N-carbamoyl-L-amino-acid hydrolase: P0M04_02910, uraD.

## Pyrimidine deoxyribonucleotide biosynthesis, UDP => dTTP (module M00938, complete in this genome)
Step 1: UDP => dUDP. dUDP + Thioredoxin disulfide + H2O <=> Thioredoxin + UDP (R02018, EC 1.17.4.1). Catalysed by ribonucleoside-diphosphate reductase alpha chain: P0M04_12745, P0M04_22605; ribonucleoside-diphosphate reductase beta chain: P0M04_12750.
Step 2: dUDP <=> dUTP. ATP + dUDP <=> ADP + dUTP (R02331, EC 2.7.4.6). Catalysed by nucleoside-diphosphate kinase: ndk (P0M04_17490).
Step 3: dUTP => dUMP. dUTP + H2O <=> dUMP + Diphosphate (R02100, EC 3.6.1.23). Catalysed by dUTP diphosphatase: dut (P0M04_14865).
Step 4: dUMP => dTMP. dUMP + 5,10-Methylenetetrahydrofolate <=> Dihydrofolate + dTMP (R02101, EC 2.1.1.45). Catalysed by thymidylate synthase: thyA (P0M04_27605).
Step 5: dTMP => dTDP. ATP + dTMP <=> ADP + dTDP (R02094, EC 2.7.4.9). Catalysed by dTMP kinase: tmk (P0M04_26790).
Step 6: dTDP <=> dTTP. ATP + dTDP <=> ADP + dTTP (R02093, EC 2.7.4.6). Catalysed by nucleoside-diphosphate kinase: ndk.

## Pyrimidine ribonucleotide biosynthesis, UMP => UDP/UTP,CDP/CTP (module M00052, complete in this genome)
Step 1: UMP <=> UDP. ATP + UMP <=> ADP + UDP (R00158, EC 2.7.4.22). Catalysed by uridylate kinase: pyrH (P0M04_21755).
Step 2: UDP <=> UTP. ATP + UDP <=> ADP + UTP (R00156, EC 2.7.4.6). Catalysed by nucleoside-diphosphate kinase: ndk.
Step 3: UTP => CTP. ATP + UTP + Ammonia <=> ADP + Orthophosphate + CTP (R00571, EC 6.3.4.2). Catalysed by CTP synthase: P0M04_16105. Alternatively: ATP + UTP + L-Glutamine + H2O <=> ADP + Orthophosphate + CTP + L-Glutamate (R00573, EC 6.3.4.2). Catalysed by CTP synthase: P0M04_16105.
Step 4: CTP <=> CDP. ATP + CDP <=> ADP + CTP (R00570, EC 2.7.4.6). Catalysed by nucleoside-diphosphate kinase: ndk.

## Deoxyribonucleotide biosynthesis, ADP/GDP/CDP/UDP => dATP/dGTP/dCTP/dUTP (module M00053, complete in this genome)
Step 1: ADP => dADP. dADP + Thioredoxin disulfide + H2O <=> Thioredoxin + ADP (R02017, EC 1.17.4.1). Catalysed by ribonucleoside-diphosphate reductase alpha chain: P0M04_12745, P0M04_22605; ribonucleoside-diphosphate reductase beta chain: P0M04_12750.
Step 2: dADP => dATP. ATP + dADP <=> ADP + dATP (R01137, EC 2.7.4.6). Catalysed by nucleoside-diphosphate kinase: ndk.
Step 3: New starting compound: GDP => dGDP. dGDP + Thioredoxin disulfide + H2O <=> GDP + Thioredoxin (R02019, EC 1.17.4.1). Catalysed by ribonucleoside-diphosphate reductase alpha chain: P0M04_12745, P0M04_22605; ribonucleoside-diphosphate reductase beta chain: P0M04_12750.
Step 4: dGDP => dGTP. ATP + dGDP <=> ADP + dGTP (R01857, EC 2.7.4.6). Catalysed by nucleoside-diphosphate kinase: ndk.
Step 5: New starting compound: CDP => dCDP. dCDP + Thioredoxin disulfide + H2O <=> Thioredoxin + CDP (R02024, EC 1.17.4.1). Catalysed by ribonucleoside-diphosphate reductase alpha chain: P0M04_12745, P0M04_22605; ribonucleoside-diphosphate reductase beta chain: P0M04_12750.
Step 6: dCDP <=> dCTP. ATP + dCDP <=> ADP + dCTP (R02326, EC 2.7.4.6). Catalysed by nucleoside-diphosphate kinase: ndk.
Step 7: New starting compound: UDP => dUDP. Reaction R02018 (P0M04_12745, P0M04_22605, P0M04_12750), as in step 1 of module M00938.
Step 8: dUDP <=> dUTP. Reaction R02331 (ndk), as in step 2 of module M00938.

## De novo pyrimidine biosynthesis, glutamine (+ PRPP) => UMP (module M00051, partly present)
Step 1: L-Glutamine => Carbamoyl phosphate. 2 ATP + L-Glutamine + HCO3- + H2O <=> 2 ADP + Orthophosphate + L-Glutamate + Carbamoyl phosphate (R00575, EC 6.3.5.5). Catalysed by carbamoyl-phosphate synthase large subunit: carB (P0M04_31185); carbamoyl-phosphate synthase small subunit: carA (P0M04_31190).
Step 2: Carbamoyl phosphate => N-Carbamoyl-L-aspartate. Carbamoyl phosphate + L-Aspartate <=> Orthophosphate + N-Carbamoyl-L-aspartate (R01397, EC 2.1.3.2). Catalysed by aspartate carbamoyltransferase catalytic subunit: P0M04_12960.
Step 3: N-Carbamoyl-L-aspartate <=> (S)-Dihydroorotate. (S)-Dihydroorotate + H2O <=> N-Carbamoyl-L-aspartate (R01993, EC 3.5.2.3). Catalysed by dihydroorotase: pyrC (P0M04_10830), P0M04_12965.
Step 4: (S)-Dihydroorotate <=> Orotate. (S)-Dihydroorotate + Quinone <=> Orotate + Hydroquinone (R01868, EC 1.3.5.2). Catalysed by dihydroorotate dehydrogenase: P0M04_14820.
Step 5: Orotate + 5-Phospho-alpha-D-ribose 1-diphosphate <=> Orotidine 5'-phosphate. Orotidine 5'-phosphate + Diphosphate <=> Orotate + 5-Phospho-alpha-D-ribose 1-diphosphate (R01870, EC 2.4.2.10). Catalysed by orotate phosphoribosyltransferase: pyrE (P0M04_04690).
Step 6: Orotidine 5'-phosphate => UMP. Orotidine 5'-phosphate <=> UMP + CO2 (R00965, EC 4.1.1.23). Catalysed by orotidine-5'-phosphate decarboxylase: pyrF (P0M04_01315).

## Further reactions
3-Oxopropanoate => 3-Hydroxypropanoate. 3-Hydroxypropanoate + NADP+ <=> 3-Oxopropanoate + NADPH + H+ (R09289, EC 1.1.1.-). Catalysed by 3-hydroxy acid dehydrogenase / malonic semialdehyde reductase: P0M04_32515.
Uracil => UMP. UMP + Diphosphate <=> Uracil + 5-Phospho-alpha-D-ribose 1-diphosphate (R00966, EC 2.4.2.9). Catalysed by uracil phosphoribosyltransferase: upp (P0M04_27505); pyrimidine operon attenuation protein / uracil phosphoribosyltransferase: pyrR (P0M04_12955).
UMP => Uridine. UMP + H2O <=> Uridine + Orthophosphate (R00963, EC 3.1.3.5). Catalysed by 5'-nucleotidase: P0M04_03135, P0M04_32575; 5'/3'-nucleotidase: surE (P0M04_17445).
Uridine => UMP. ATP + Uridine <=> ADP + UMP (R00964, EC 2.7.1.48). Catalysed by uridine kinase: udk (P0M04_15760).
Uracil <=> Pseudouridine 5'-phosphate. Uracil + D-Ribose 5-phosphate <=> Pseudouridine 5'-phosphate + H2O (R01055, EC 4.2.1.70). Catalysed by pseudouridylate synthase: P0M04_03035.
UMP => Uracil. UMP + H2O <=> Uracil + D-Ribose 5-phosphate (R12955, EC 3.2.2.10). Catalysed by pyrimidine/purine-5'-nucleotide nucleosidase: ppnN (P0M04_27775).
Uridine => UMP. UTP + Uridine <=> UDP + UMP (R00967). Catalysed by uridine kinase: udk.
Uridine => UMP. GTP + Uridine <=> GDP + UMP (R00968, EC 2.7.1.48). Catalysed by uridine kinase: udk.
Uridine => UMP. ITP + Uridine <=> IDP + UMP (R00970). Catalysed by uridine kinase: udk.
Uridine => UMP. dGTP + Uridine <=> dGDP + UMP (R01880). Catalysed by uridine kinase: udk.
Uridine => UMP. dTTP + Uridine <=> dTDP + UMP (R02097). Catalysed by uridine kinase: udk.
Uridine => UMP. dCTP + Uridine <=> dCDP + UMP (R02327). Catalysed by uridine kinase: udk.
Uridine => UMP. dUTP + Uridine <=> dUDP + UMP (R02332). Catalysed by uridine kinase: udk.
dUMP => dUDP. ATP + dUMP <=> ADP + dUDP (R02098, EC 2.7.4.9). Catalysed by dTMP kinase: tmk.
dUMP => Deoxyuridine. dUMP + H2O <=> Deoxyuridine + Orthophosphate (R02102, EC 3.1.3.5, 3.1.3.89). Catalysed by 5'-nucleotidase: P0M04_03135, P0M04_32575; 5'/3'-nucleotidase: surE; 5'-nucleotidase: P0M04_20730.
Deoxyuridine => dUMP. ATP + Deoxyuridine <=> ADP + dUMP (R02099, EC 2.7.1.21). Catalysed by thymidine kinase: P0M04_28095.
Deoxyuridine <=> Uracil. Deoxyuridine + Orthophosphate <=> Uracil + 2-Deoxy-D-ribose 1-phosphate (R02484, EC 2.4.2.4). Catalysed by thymidine phosphorylase: deoA (P0M04_03005).
dTMP => Thymidine. dTMP + H2O <=> Thymidine + Orthophosphate (R01569, EC 3.1.3.5, 3.1.3.89). Catalysed by 5'-nucleotidase: P0M04_03135, P0M04_32575; 5'/3'-nucleotidase: surE; 5'-nucleotidase: P0M04_20730.
Thymidine => dTMP. ATP + Thymidine <=> ADP + dTMP (R01567, EC 2.7.1.21). Catalysed by thymidine kinase: P0M04_28095.
dTMP => Thymine. dTMP + H2O <=> Thymine + 2-Deoxy-D-ribose 1-phosphate (R12956, EC 3.2.2.10). Catalysed by pyrimidine/purine-5'-nucleotide nucleosidase: ppnN.
Thymidine <=> Thymine + 2-Deoxy-D-ribose 1-phosphate. Thymidine + Orthophosphate <=> Thymine + 2-Deoxy-D-ribose 1-phosphate (R01570, EC 2.4.2.4). Catalysed by thymidine phosphorylase: deoA.
dTTP => dTMP. dTTP + H2O <=> dTMP + Diphosphate (R11323, EC 3.6.1.-). Catalysed by nucleoside triphosphate pyrophosphatase: P0M04_13670.
UTP => UMP. UTP + H2O <=> UMP + Diphosphate (R00662, EC 3.6.1.-). Catalysed by nucleoside triphosphate pyrophosphatase: P0M04_13670; UTP pyrophosphatase: P0M04_31955.
CTP => CMP. CTP + H2O <=> CMP + Diphosphate (R00515, EC 3.6.1.-). Catalysed by nucleoside triphosphate pyrophosphatase: P0M04_13670.
CMP => Cytosine. CMP + H2O <=> Cytosine + D-Ribose 5-phosphate (R00510, EC 3.2.2.10). Catalysed by pyrimidine/purine-5'-nucleotide nucleosidase: ppnN.
Cytosine => Uracil. Cytosine + H2O <=> Uracil + Ammonia (R00974, EC 3.5.4.1). Catalysed by cytosine/creatinine deaminase: P0M04_13985.
Cytidine => CMP. ATP + Cytidine <=> ADP + CMP (R00513, EC 2.7.1.48). Catalysed by uridine kinase: udk.
CMP => Cytidine. CMP + H2O <=> Cytidine + Orthophosphate (R00511, EC 3.1.3.5). Catalysed by 5'-nucleotidase: P0M04_03135, P0M04_32575; 5'/3'-nucleotidase: surE.
Cytidine => CMP. UTP + Cytidine <=> UDP + CMP (R00516). Catalysed by uridine kinase: udk.
CMP <=> CDP. ATP + CMP <=> ADP + CDP (R00512, EC 2.7.4.25). Catalysed by CMP/dCMP kinase: cmk (P0M04_00750).
dCMP => Deoxycytidine. dCMP + H2O <=> Deoxycytidine + Orthophosphate (R01664, EC 3.1.3.5, 3.1.3.89). Catalysed by 5'-nucleotidase: P0M04_03135, P0M04_32575; 5'/3'-nucleotidase: surE; 5'-nucleotidase: P0M04_20730.
dCMP <=> dCDP. ATP + dCMP <=> ADP + dCDP (R01665, EC 2.7.4.25). Catalysed by CMP/dCMP kinase: cmk.
2'-Deoxy-5-hydroxymethylcytidine-5'-diphosphate => 2'-Deoxy-5-hydroxymethylcytidine-5'-triphosphate. 2'-Deoxy-5-hydroxymethylcytidine-5'-diphosphate + ATP <=> 2'-Deoxy-5-hydroxymethylcytidine-5'-triphosphate + ADP (R00139, EC 2.7.4.6). Catalysed by nucleoside-diphosphate kinase: ndk.
Deoxycytidine => Deoxyuridine. Deoxycytidine + H2O <=> Deoxyuridine + Ammonia (R02485, EC 3.5.4.5). Catalysed by cytidine deaminase: P0M04_03000.
dCTP => dUTP. dCTP + H2O <=> dUTP + Ammonia (R02325, EC 3.5.4.13). Catalysed by dCTP deaminase: dcd (P0M04_27630).
Cytidine => CMP. GTP + Cytidine <=> GDP + CMP (R00517, EC 2.7.1.48). Catalysed by uridine kinase: udk.
Cytidine => CMP. dATP + Cytidine <=> dADP + CMP (R01548). Catalysed by uridine kinase: udk.
Cytidine => Uridine. Cytidine + H2O <=> Uridine + Ammonia (R01878, EC 3.5.4.5). Catalysed by cytidine deaminase: P0M04_03000.
Cytidine => CMP. dGTP + Cytidine <=> dGDP + CMP (R02091). Catalysed by uridine kinase: udk.
Cytidine => CMP. dCTP + Cytidine <=> dCDP + CMP (R02371). Catalysed by uridine kinase: udk.
Cytidine => CMP. dUTP + Cytidine <=> dUDP + CMP (R02372). Catalysed by uridine kinase: udk.
5-Methylcytosine => Thymine. 5-Methylcytosine + H2O <=> Thymine + Ammonia (R01411, EC 3.5.4.1). Catalysed by cytosine/creatinine deaminase: P0M04_13985.
2',3'-Cyclic UMP => 3'-UMP. 2',3'-Cyclic UMP + H2O <=> 3'-UMP (R03538, EC 3.1.4.16). Catalysed by 2',3'-cyclic-nucleotide 2'-phosphodiesterase / 3'-nucleotidase: P0M04_27755.
3'-UMP => Uridine. 3'-UMP + H2O <=> Uridine + Orthophosphate (R01877, EC 3.1.3.6). Catalysed by 2',3'-cyclic-nucleotide 2'-phosphodiesterase / 3'-nucleotidase: P0M04_27755; 5'/3'-nucleotidase: surE.
2',3'-Cyclic CMP => 3'-CMP. 2',3'-Cyclic CMP + H2O <=> 3'-CMP (R03929, EC 3.1.4.16). Catalysed by 2',3'-cyclic-nucleotide 2'-phosphodiesterase / 3'-nucleotidase: P0M04_27755.
3'-CMP => Cytidine. 3'-CMP + H2O <=> Cytidine + Orthophosphate (R02370, EC 3.1.3.6). Catalysed by 2',3'-cyclic-nucleotide 2'-phosphodiesterase / 3'-nucleotidase: P0M04_27755; 5'/3'-nucleotidase: surE.

## Modules complete in this genome
Pyrimidine degradation, uracil => beta-alanine, thymine => 3-aminoisobutanoate (M00046)
Pyrimidine ribonucleotide biosynthesis, UMP => UDP/UTP,CDP/CTP (M00052)
Deoxyribonucleotide biosynthesis, ADP/GDP/CDP/UDP => dATP/dGTP/dCTP/dUTP (M00053)
Pyrimidine deoxyribonucleotide biosynthesis, UDP => dTTP (M00938)
